Vesicle trafficking > endocytic trafficking > ESCRT-mediated sorting > VPS4-VTA1 ESCRT-disassembly complex > regulatory component VTA1
Ceratophyllum demersum, MapMan bin assignment (PLAZA 5.0)

Identifier: 22.4.1.4.2
Parent bin: Vesicle trafficking > endocytic trafficking > ESCRT-mediated sorting > VPS4-VTA1 ESCRT-disassembly complex

Genes assigned to this bin (2):
- CDE04G3304
- CDE07G0643
